Pathway: Pentose and glucuronate interconversions - Francisella opportunistica
KEGG pathway foo00040
Organism: Francisella opportunistica (Prokaryotes > Bacteria > other Gammaproteobacteria > Francisella)
Genes are placed on KEGG's reference pathway by orthology. The organism may not use every step.
Class: Metabolism > Carbohydrate metabolism

Reactions
- D-Glucose 1-phosphate => UDP-glucose. UTP + D-Glucose 1-phosphate <=> Diphosphate + UDP-glucose (R00289, EC 2.7.7.9). Catalysed by UTP--glucose-1-phosphate uridylyltransferase: galU (CGC45_04980).
- D-Ribulose 5-phosphate <=> D-Xylulose 5-phosphate (R01529, EC 5.1.3.1). Catalysed by ribulose-phosphate 3-epimerase: rpe (CGC45_03015).
